L-proline biosynthesis in Bifidobacterium canis

Class: Amino-acid biosynthesis. Proteins placed by automatic annotation (unreviewed entries).

Sub-pathway: L-glutamate 5-semialdehyde from L-glutamate
Step 1 of 2: glutamate 5-kinase (EC 2.7.2.11). Genes: proB (GSD1FS_0923, A0A7K1J4W4)
  L-glutamate + ATP = L-glutamyl 5-phosphate + ADP [RHEA:14877]
Step 2 of 2: glutamate-5-semialdehyde dehydrogenase (EC 1.2.1.41). Genes: proA (GSD1FS_1598, A0A7K1J6Z3)
  L-glutamate 5-semialdehyde + phosphate + NADP(+) = L-glutamyl 5-phosphate + NADPH + H(+) [RHEA:19541]

Sub-pathway: L-proline from L-glutamate 5-semialdehyde
Step 1 of 1: pyrroline-5-carboxylate reductase (EC 1.5.1.2). Genes: proC (GSD1FS_0257, A0A7K1J367)
  L-proline + NAD(+) = (S)-1-pyrroline-5-carboxylate + NADH + 2 H(+) [RHEA:14105]
  L-proline + NADP(+) = (S)-1-pyrroline-5-carboxylate + NADPH + 2 H(+) [RHEA:14109]
